thiamine salvage IV (yeast)

Organism: Glycine max
Source: SoyCyc table of 20230103 (computationally predicted pathway/genome database)

Identifier: PWY-7356
Synonyms: thiamin salvage IV (yeast)
Pathway class: Thiamine Diphosphate Salvage
Evidence in the reference record: computational

Steps:
1. H2O + thiamine => H+ + 5-(2-hydroxyethyl)-4-methylthiazole + 4-amino-2-methyl-5-pyrimidinemethanol (EC 3.5.99.2; THIAMINASE-RXN)
   enzyme: thiaminase II, encoded by Glyma.17G032700, Glyma.20G226700, Glyma.10G164300, Glyma.07G240701
2. ATP + 5-(2-hydroxyethyl)-4-methylthiazole => H+ + ADP + 4-methyl-5-(2-phosphooxyethyl)thiazole (EC 2.7.1.50; THIAZOLSYN3-RXN)
   enzyme: hydroxyethylthiazole kinase, encoded by Glyma.10G127400
3. 4-methyl-5-(2-phosphooxyethyl)thiazole + 4-amino-2-methyl-5-(diphosphooxymethyl)pyrimidine + H+ => thiamine phosphate + diphosphate (EC 2.5.1.3; THI-P-SYN-RXN)
   enzyme: thiamine phosphate synthase, encoded by Glyma.12G169900, Glyma.08G188200, Glyma.15G161100, Glyma.07G221200
4. thiamine phosphate + H2O => thiamine + phosphate (EC 3.1.3.100; RXNQT-4191)
   enzyme: acid phosphatase, encoded by Glyma.08G029600
5. thiamine + ATP => H+ + thiamine diphosphate + AMP (EC 2.7.6.2; THIAMIN-PYROPHOSPHOKINASE-RXN)
   enzyme: thiamine pyrophosphokinase, encoded by Glyma.09G187600, Glyma.03G213500, Glyma.19G210300, Glyma.18G076000
6. ATP + 4-amino-2-methyl-5-pyrimidinemethanol => H+ + ADP + 4-amino-2-methyl-5-(phosphooxymethyl)pyrimidine (EC 2.7.1.49; OHMETPYRKIN-RXN)
   enzyme: hydroxymethylpyrimidine kinase, encoded by Glyma.12G169900, Glyma.08G188200
   follows step 1
7. 4-amino-2-methyl-5-(phosphooxymethyl)pyrimidine + ATP => 4-amino-2-methyl-5-(diphosphooxymethyl)pyrimidine + ADP (EC 2.7.4.7; PYRIMSYN3-RXN)
   enzyme: phosphomethylpyrimidine kinase, encoded by Glyma.12G169900, Glyma.08G188200

Genes (14): Glyma.17G032700, Glyma.20G226700, Glyma.10G164300, Glyma.07G240701, Glyma.10G127400, Glyma.12G169900, Glyma.08G188200, Glyma.15G161100, Glyma.07G221200, Glyma.08G029600, Glyma.09G187600, Glyma.03G213500, Glyma.19G210300, Glyma.18G076000
